DNA replication in Propithecus coquereli

Class: Genetic information processing. Proteins placed by automatic annotation (unreviewed entries).

Member: ribonucleoside-diphosphate reductase (EC 1.17.4.1). Genes: ENSPCOG00000027140.1 (A0A2K6GRR9)
  a 2'-deoxyribonucleoside 5'-diphosphate + [thioredoxin]-disulfide + H2O = a ribonucleoside 5'-diphosphate + [thioredoxin]-dithiol [RHEA:23252]
